Arginine and proline metabolism - Pseudomonas corrugata
KEGG pathway pcg00330
Organism: Pseudomonas corrugata (Prokaryotes > Bacteria > other Gammaproteobacteria > Pseudomonas)
Derived from the reference map by orthology, which does not show that the pathway is active here.
Class: Metabolism > Amino acid metabolism

Arginine succinyltransferase pathway, arginine => glutamate (module M00879, complete in this genome):
(1) L-Arginine => N2-Succinyl-L-arginine. Succinyl-CoA + L-Arginine <=> CoA + N2-Succinyl-L-arginine (R00832, EC 2.3.1.109). Catalysed by arginine N-succinyltransferase: AXG94_08490, AXG94_08495, AXG94_25310, AXG94_25305.
(2) N2-Succinyl-L-arginine => N2-Succinyl-L-ornithine. N2-Succinyl-L-arginine + 2 H2O <=> N2-Succinyl-L-ornithine + CO2 + 2 Ammonia (R04189, EC 3.5.3.23). Catalysed by succinylarginine dihydrolase: AXG94_08480.
(3) N2-Succinyl-L-ornithine => N-Succinyl-L-glutamate 5-semialdehyde. N2-Succinyl-L-ornithine + 2-Oxoglutarate <=> N-Succinyl-L-glutamate 5-semialdehyde + L-Glutamate (R04217, EC 2.6.1.81). Catalysed by succinylornithine aminotransferase: argD (AXG94_08500).
(4) N-Succinyl-L-glutamate 5-semialdehyde => N-Succinyl-L-glutamate. N-Succinyl-L-glutamate 5-semialdehyde + NAD+ + H2O <=> N-Succinyl-L-glutamate + NADH + H+ (R05049, EC 1.2.1.71). Catalysed by succinylglutamic semialdehyde dehydrogenase: astD (AXG94_08485).
(5) N-Succinyl-L-glutamate => L-Glutamate. N-Succinyl-L-glutamate + H2O <=> L-Glutamate + Succinate (R00411, EC 3.5.1.96). Catalysed by succinylglutamate desuccinylase: AXG94_08470.

Proline biosynthesis, glutamate => proline (module M00015, complete in this genome):
(1) L-Glutamate => L-Glutamyl 5-phosphate. ATP + L-Glutamate <=> ADP + L-Glutamyl 5-phosphate (R00239, EC 2.7.2.11). Catalysed by glutamate 5-kinase: AXG94_11140.
(2) L-Glutamyl 5-phosphate => L-Glutamate 5-semialdehyde. L-Glutamate 5-semialdehyde + Orthophosphate + NADP+ <=> L-Glutamyl 5-phosphate + NADPH + H+ (R03313, EC 1.2.1.41). Catalysed by glutamate-5-semialdehyde dehydrogenase: AXG94_11680.
(3) L-Glutamate 5-semialdehyde <=> (S)-1-Pyrroline-5-carboxylate. L-Glutamate 5-semialdehyde <=> (S)-1-Pyrroline-5-carboxylate + H2O (R03314). Non-enzymatic.
(4) (S)-1-Pyrroline-5-carboxylate <=> L-Proline. L-Proline + NADP+ <=> (S)-1-Pyrroline-5-carboxylate + NADPH + H+ (R01251, EC 1.5.1.2). Catalysed by pyrroline-5-carboxylate reductase: AXG94_13595, AXG94_26095.

Proline degradation, proline => glutamate (module M00970, complete in this genome):
(1) L-Proline => (S)-1-Pyrroline-5-carboxylate. L-Proline + Quinone <=> (S)-1-Pyrroline-5-carboxylate + Hydroquinone (R01253, EC 1.5.5.2). Catalysed by proline dehydrogenase: AXG94_18680; RHH-type transcriptional regulator, proline utilization regulon repressor / proline dehydrogenase / delta 1-pyrroline-5-carboxylate dehydrogenase: putA (AXG94_17565).
(2) (S)-1-Pyrroline-5-carboxylate <=> L-Glutamate 5-semialdehyde. L-Glutamate 5-semialdehyde <=> (S)-1-Pyrroline-5-carboxylate + H2O (R03314). Non-enzymatic.
(3) L-Glutamate 5-semialdehyde => L-Glutamate. L-Glutamate 5-semialdehyde + NADP+ + H2O <=> L-Glutamate + NADPH + H+ (R13148, EC 1.2.1.88). Catalysed by RHH-type transcriptional regulator, proline utilization regulon repressor / proline dehydrogenase / delta 1-pyrroline-5-carboxylate dehydrogenase: putA.

Polyamine biosynthesis, arginine => agmatine => putrescine => spermidine (module M00133, partly present):
(1) L-Arginine => Agmatine. L-Arginine <=> Agmatine + CO2 (R00566, EC 4.1.1.19). Catalysed by arginine decarboxylase: AXG94_20300; arginine decarboxylase: AXG94_18430.
(2) Agmatine => Putrescine. Reaction R01157. No gene is listed for this step.
(3) New starting compound: S-Adenosyl-L-methionine => S-Adenosylmethioninamine. S-Adenosyl-L-methionine + H+ <=> S-Adenosylmethioninamine + CO2 (R00178, EC 4.1.1.50). Catalysed by S-adenosylmethionine decarboxylase: AXG94_12580.
(4) S-Adenosylmethioninamine + Putrescine => Spermidine. S-Adenosylmethioninamine + Putrescine <=> 5'-Methylthioadenosine + Spermidine (R01920, EC 2.5.1.16). Catalysed by spermidine synthase: AXG94_23570.

GABA biosynthesis, prokaryotes, putrescine => GABA (module M00136, partly present):
(1) Putrescine => gamma-L-Glutamylputrescine. Reaction R07414. No gene is listed for this step.
(2) gamma-L-Glutamylputrescine => gamma-Glutamyl-gamma-aminobutyraldehyde. gamma-L-Glutamylputrescine + H2O + Oxygen <=> gamma-Glutamyl-gamma-aminobutyraldehyde + Ammonia + Hydrogen peroxide (R07415, EC 1.4.3.-). Catalysed by gamma-glutamylputrescine oxidase: AXG94_14415, AXG94_06235, AXG94_26655.
(3) gamma-Glutamyl-gamma-aminobutyraldehyde => 4-(L-gamma-Glutamylamino)butanoate. gamma-Glutamyl-gamma-aminobutyraldehyde + NAD+ + H2O <=> 4-(L-gamma-Glutamylamino)butanoate + NADH + H+ (R07417, EC 1.2.1.99). Catalysed by 4-(gamma-glutamylamino)butanal dehydrogenase: AXG94_26165. Alternatively: gamma-Glutamyl-gamma-aminobutyraldehyde + NADP+ + H2O <=> 4-(L-gamma-Glutamylamino)butanoate + NADPH + H+ (R07418, EC 1.2.1.99). Catalysed by 4-(gamma-glutamylamino)butanal dehydrogenase: AXG94_26165.
(4) 4-(L-gamma-Glutamylamino)butanoate => 4-Aminobutanoate. Reaction R07419. No gene is listed for this step.

GABA biosynthesis, eukaryotes, putrescine => GABA (module M00135, partly present):
(1) Putrescine => N-Acetylputrescine. Reaction R01156. No gene is listed for this step.
(2) N-Acetylputrescine => N4-Acetylaminobutanal. N-Acetylputrescine + H2O + Oxygen <=> N4-Acetylaminobutanal + Ammonia + Hydrogen peroxide (R04025, EC 1.4.3.4). Catalysed by monoamine oxidase: AXG94_13420.
(3) N4-Acetylaminobutanal => 4-Acetamidobutanoate. N4-Acetylaminobutanal + NAD+ + H2O <=> 4-Acetamidobutanoate + NADH + H+ (R05050, EC 1.2.1.3). Catalysed by aldehyde dehydrogenase (NAD+): AXG94_01985, AXG94_05130.
(4) 4-Acetamidobutanoate => 4-Aminobutanoate. Reaction R01987. No gene is listed for this step.

Further reactions:
(S)-1-Pyrroline-5-carboxylate <=> L-Proline. L-Proline + NAD+ <=> (S)-1-Pyrroline-5-carboxylate + NADH + H+ (R01248, EC 1.5.1.2). Catalysed by pyrroline-5-carboxylate reductase: AXG94_13595, AXG94_26095.
L-Ornithine => Putrescine. L-Ornithine <=> Putrescine + CO2 (R00670, EC 4.1.1.17). Catalysed by ornithine decarboxylase: AXG94_19560.
4-Guanidinobutanamide => 4-Guanidinobutanoate. 4-Guanidinobutanamide + H2O <=> 4-Guanidinobutanoate + Ammonia (R03180, EC 3.5.1.4). Catalysed by amidase: AXG94_00335, AXG94_03250, AXG94_09090.
4-Guanidinobutanoate <=> 4-Aminobutanoate. 4-Guanidinobutanoate + H2O <=> 4-Aminobutanoate + Urea (R01990, EC 3.5.3.7). Catalysed by guanidinobutyrase: AXG94_23045.
4-Guanidinobutanal => 4-Guanidinobutanoate. 4-Guanidinobutanal + NAD+ + H2O <=> 4-Guanidinobutanoate + NADH + H+ (R03177, EC 1.2.1.54). Catalysed by 4-guanidinobutyraldehyde dehydrogenase / NAD-dependent aldehyde dehydrogenase: AXG94_14440.
Agmatine => N-Carbamoylputrescine. Agmatine + H2O <=> N-Carbamoylputrescine + Ammonia (R01416, EC 3.5.3.12). Catalysed by agmatine deiminase: AXG94_16705.
N-Carbamoylputrescine => Putrescine. N-Carbamoylputrescine + H2O <=> Putrescine + CO2 + Ammonia (R01152, EC 3.5.1.53). Catalysed by N-carbamoylputrescine amidase: AXG94_16700.
4-Aminobutyraldehyde => 4-Aminobutanoate. 4-Aminobutyraldehyde + NADP+ + H2O <=> 4-Aminobutanoate + NADPH + H+ (R01986, EC 1.2.1.3). Catalysed by aldehyde dehydrogenase (NAD+): AXG94_01985, AXG94_05130.
4-Aminobutyraldehyde => 4-Aminobutanoate. 4-Aminobutyraldehyde + NAD+ + H2O <=> 4-Aminobutanoate + NADH + H+ (R02549, EC 1.2.1.19, 1.2.1.3, 1.2.1.-). Catalysed by aldehyde dehydrogenase (NAD+): AXG94_01985, AXG94_05130; aminobutyraldehyde dehydrogenase: AXG94_20915, AXG94_20940; 4-guanidinobutyraldehyde dehydrogenase / NAD-dependent aldehyde dehydrogenase: AXG94_14440.
Putrescine => 4-Aminobutyraldehyde. Putrescine + 2-Oxoglutarate <=> 4-Aminobutyraldehyde + L-Glutamate (R01155, EC 2.6.1.82). Catalysed by putrescine aminotransferase: AXG94_09095.
Putrescine => 4-Aminobutyraldehyde. Putrescine + Pyruvate <=> 4-Aminobutyraldehyde + L-Alanine (R08714, EC 2.6.1.113). Catalysed by putrescine---pyruvate transaminase: AXG94_13860, AXG94_01805.
Creatinine <=> Creatine. Creatinine + H2O <=> Creatine (R01884, EC 3.5.2.10). Catalysed by creatinine amidohydrolase: AXG94_01965, AXG94_01980.
Creatinine => N-Methylhydantoin. Creatinine + H2O <=> N-Methylhydantoin + Ammonia (R02922, EC 3.5.4.21). Catalysed by cytosine/creatinine deaminase: AXG94_06500.
L-Glutamate 5-semialdehyde => L-Glutamate. L-Glutamate 5-semialdehyde + NAD+ + H2O <=> L-Glutamate + NADH + H+ (R00245, EC 1.2.1.88). Catalysed by RHH-type transcriptional regulator, proline utilization regulon repressor / proline dehydrogenase / delta 1-pyrroline-5-carboxylate dehydrogenase: putA.
(S)-1-Pyrroline-5-carboxylate => L-Glutamate. (S)-1-Pyrroline-5-carboxylate + NAD+ + 2 H2O <=> L-Glutamate + NADH + H+ (R00707, EC 1.2.1.88). Catalysed by RHH-type transcriptional regulator, proline utilization regulon repressor / proline dehydrogenase / delta 1-pyrroline-5-carboxylate dehydrogenase: putA.
L-1-Pyrroline-3-hydroxy-5-carboxylate => Hydroxyproline. Hydroxyproline + NAD+ <=> L-1-Pyrroline-3-hydroxy-5-carboxylate + NADH + H+ (R03291, EC 1.5.1.2). Catalysed by pyrroline-5-carboxylate reductase: AXG94_13595, AXG94_26095.
L-1-Pyrroline-3-hydroxy-5-carboxylate => Hydroxyproline. Hydroxyproline + NADP+ <=> L-1-Pyrroline-3-hydroxy-5-carboxylate + NADPH + H+ (R03293, EC 1.5.1.2). Catalysed by pyrroline-5-carboxylate reductase: AXG94_13595, AXG94_26095.
L-4-Hydroxyglutamate semialdehyde => L-erythro-4-Hydroxyglutamate. L-erythro-4-Hydroxyglutamate + NADH + H+ <=> L-4-Hydroxyglutamate semialdehyde + NAD+ + H2O (R05051, EC 1.2.1.88). Catalysed by RHH-type transcriptional regulator, proline utilization regulon repressor / proline dehydrogenase / delta 1-pyrroline-5-carboxylate dehydrogenase: putA.
L-erythro-4-Hydroxyglutamate => (4R)-4-Hydroxy-2-oxoglutarate. L-erythro-4-Hydroxyglutamate + 2-Oxoglutarate <=> (4R)-4-Hydroxy-2-oxoglutarate + L-Glutamate (R05052, EC 2.6.1.1). Catalysed by aspartate aminotransferase: AXG94_23195.
L-1-Pyrroline-3-hydroxy-5-carboxylate => L-erythro-4-Hydroxyglutamate. L-1-Pyrroline-3-hydroxy-5-carboxylate + NAD+ + 2 H2O <=> L-erythro-4-Hydroxyglutamate + NADH + H+ (R04444, EC 1.2.1.88). Catalysed by RHH-type transcriptional regulator, proline utilization regulon repressor / proline dehydrogenase / delta 1-pyrroline-5-carboxylate dehydrogenase: putA.
L-1-Pyrroline-3-hydroxy-5-carboxylate => L-erythro-4-Hydroxyglutamate. L-1-Pyrroline-3-hydroxy-5-carboxylate + NADP+ + 2 H2O <=> L-erythro-4-Hydroxyglutamate + NADPH + H+ (R04445, EC 1.2.1.88). Catalysed by RHH-type transcriptional regulator, proline utilization regulon repressor / proline dehydrogenase / delta 1-pyrroline-5-carboxylate dehydrogenase: putA.
Peptide => L-Proline. Peptide + H2O <=> L-Proline + Peptide (R00135, EC 3.4.11.5). Catalysed by proline iminopeptidase: AXG94_17105.
trans-3-Hydroxy-L-proline => 1-Pyrroline-2-carboxylate. trans-3-Hydroxy-L-proline <=> 1-Pyrroline-2-carboxylate + H2O (R04374, EC 4.2.1.77). Catalysed by trans-L-3-hydroxyproline dehydratase: AXG94_01215.
cis-3-Hydroxy-L-proline => 1-Pyrroline-2-carboxylate. cis-3-Hydroxy-L-proline <=> 1-Pyrroline-2-carboxylate + H2O (R11625, EC 4.2.1.171). Catalysed by cis-L-3-hydroxyproline dehydratase: AXG94_01235.

Compounds on the reference map, across all species:
Peptide; S-Adenosyl-L-methionine; Pyruvate; L-Glutamate; Glyoxylate; L-Arginine; L-Ornithine; Urea; Putrescine; L-Proline; Agmatine; Sarcosine; p-Coumaroyl-CoA; Creatine; Spermidine; 4-Aminobutanoate; Feruloyl-CoA; 5-Aminopentanoate; N-Carbamoylputrescine; L-Aspartate 4-semialdehyde; Nitric oxide; 4-Aminobutyraldehyde; Guanidinoacetate; Spermine; D-Proline; Creatinine; Homocarnosine; 1,3-Diaminopropane; 4-Guanidinobutanoate; N-Carbamoylsarcosine; 5-Amino-2-oxopentanoic acid; S-Adenosylmethioninamine; Hydroxyproline; L-Glutamate 5-semialdehyde; N-Acetyl-L-glutamate 5-semialdehyde; Nopaline; Phosphocreatine; N-Methylhydantoin; 4-Guanidinobutanal; N-Acetylputrescine; 4-Acetamidobutanoate; 4-Guanidinobutanamide; Phosphoguanidinoacetate; L-Glutamyl 5-phosphate; N2-Succinyl-L-arginine; Norspermidine; N2-Succinyl-L-ornithine; 1-Pyrroline-2-carboxylate; 5-Guanidino-2-oxopentanoate; (S)-1-Pyrroline-5-carboxylate; Octopine; L-1-Pyrroline-3-hydroxy-5-carboxylate; trans-3-Hydroxy-L-proline; N-Succinyl-L-glutamate; N-Succinyl-L-glutamate 5-semialdehyde; N(omega)-Hydroxyarginine; N4-Acetylaminobutanal; L-4-Hydroxyglutamate semialdehyde; L-Arginine phosphate; (4R)-4-Hydroxy-2-oxoglutarate; L-erythro-4-Hydroxyglutamate; Feruloylputrescine; gamma-L-Glutamylputrescine; gamma-Glutamyl-gamma-aminobutyraldehyde; 4-(L-gamma-Glutamylamino)butanoate; Carboxyspermidine; Carboxynorspermidine; p-Coumaroylputrescine; cis-3-Hydroxy-L-proline

Modules complete in this genome:
Proline biosynthesis, glutamate => proline (M00015)
Arginine succinyltransferase pathway, arginine => glutamate (M00879)
Proline degradation, proline => glutamate (M00970)

Related pathways:
Citrate cycle (TCA cycle); Arginine biosynthesis; Alanine, aspartate and glutamate metabolism; Glycine, serine and threonine metabolism; Cysteine and methionine metabolism; Lysine degradation; beta-Alanine metabolism; D-Amino acid metabolism; Glutathione metabolism; Glyoxylate and dicarboxylate metabolism; Butanoate metabolism; Pantothenate and CoA biosynthesis
